# Dickeya phage vB_DsoM_AD1

Carbohydrate-active enzymes of this genome, by CAZy family (locus or protein name [GenBank protein]).
Taxonomy ID: 2283029
Lineage: Viruses; Duplodnaviria; Heunggongvirae; Uroviricota; Caudoviricetes; Caudoviricetes incertae sedis; Alexandravirus; Alexandravirus AD1
Glycoside Hydrolases (GH) in 1 proteins; GlycosylTransferases (GT) in 1 proteins

GH108
  AD1_193 [AXG67237.1]
GT2
  AD1_145 [AXG67189.1]